Organism: Bradyrhizobium ivorense. Proteins placed by automatic annotation (unreviewed entries).

Other members. Genes: shc (CI1B_07390, A0A508ST83)

Pathway: hopanoid biosynthesis (secondary metabolite biosynthesis) in Bradyrhizobium ivorense.
